Pyruvate fermentation to lactate in Clavibacter lycopersici

Class: Fermentation. Proteins placed by automatic annotation (unreviewed entries).

Sub-pathway: (S)-lactate from pyruvate
Step 1 of 1: L-lactate dehydrogenase (EC 1.1.1.27). Genes: ldh (DZG00_04760, A0A399TBV9)
  (S)-lactate + NAD(+) = pyruvate + NADH + H(+) [RHEA:23444]
